NAD Metabolism in Leisingera methylohalidivorans DSM 14336 DSM 14336 MB2
Subsystem of EMBL GEMs Leisingera methylohalidivorans DSM 14336 DSM 14336 MB2, a genome-scale metabolic model of Leisingera methylohalidivorans DSM 14336 DSM 14336 MB2. It holds 5 reactions and 4 genes.
The model file names no subsystems; reactions are grouped by the subsystem or pathway that their identifiers have in BiGG, VMH, KEGG or MetaCyc, so a group may be only a fragment of its pathway.

- ATP + Deamino-NAD+ + L-Glutamine + H2O => AMP + L-Glutamate + H+ + NAD+ + Diphosphate in the cytosol. Nicotinate-mononucleotide adenylyltransferase (EC 6.3.5.1), encoded by WP_024088669.1.
- H2O + NMN => Phosphate + N Ribosylnicotinamide C11H15N2O5 in the cytosol. Nicotinamide ribonucleotide phosphohydrolase (EC 3.1.3.5), encoded by WP_024088969.1 or WP_024089758.1.
- Phosphate + N Ribosylnicotinamide C11H15N2O5 <=> H+ + Nicotinamide + Alpha-D-Ribose 1-phosphate in the cytosol. Purine nucleoside phosphorylase (EC 2.4.2.1), encoded by WP_024088989.1.
- ATP + Nicotinate D-ribonucleoside => ADP + H+ + Nicotinate D-ribonucleotide in the cytosol. Nicotinate D-ribonucleotide synthase (ATP) (EC 2.7.1.173), encoded by WP_024088969.1 or WP_024089758.1.
- H2O + Nicotinate D-ribonucleotide => Phosphate + Nicotinate D-ribonucleoside in the cytosol. 5'-nucleotidase (EC 3.1.3.5), no gene assigned.

Genes: WP_024088669.1, WP_024088969.1, WP_024089758.1, WP_024088989.1